Organism: Brenthis ino. Proteins placed by automatic annotation (unreviewed entries).

Member: tRNA carboxymethyluridine synthase (EC 2.3.1.311). Genes: BINO364_LOCUS8237 (A0A8J9VLV3)
  uridine(34) in tRNA + acetyl-CoA + S-adenosyl-L-methionine + H2O = 5-(carboxymethyl)uridine(34) in tRNA + 5'-deoxyadenosine + L-methionine + CoA + 2 H(+) [RHEA:61020]
Other members. Genes: BINO364_LOCUS3896 (A0A8J9V8F7), BINO364_LOCUS16094 (A0A8J9VGA3), BINO364_LOCUS943 (A0A8J9VLY8), BINO364_LOCUS15784 (A0A8J9VPG6), BINO364_LOCUS5197 (A0A8J9VUH0), BINO364_LOCUS5143 (A0A8J9Y8K4), BINO364_LOCUS10563 (A0A8J9YBS2), BINO364_LOCUS9252 (A0A8J9YEM8)

Pathway: 5-methoxycarbonylmethyl-2-thiouridine-tRNA biosynthesis (trna modification) in Brenthis ino.
